Pathway: Propanoate metabolism - Longispora agrisoli K20-0274
KEGG pathway lon00640
Organism: Longispora agrisoli K20-0274
Derived from the reference map by orthology, which does not show that the pathway is active here.
Only part of this genome's gene assignments is listed here.
Class: Metabolism > Carbohydrate metabolism

## Reactions
  (R)-Methylmalonyl-CoA <=> Succinyl-CoA (R00833, EC 5.4.99.2). Catalysed by methylmalonyl-CoA mutase: scpA (R8Z50_16845).
  Propanoyl-CoA <=> Propionyladenylate. Propionyladenylate + CoA <=> AMP + Propanoyl-CoA (R00926, EC 6.2.1.1). Catalysed by acetyl-CoA synthetase: acs (R8Z50_11320), acs (R8Z50_34725).
  Propionyladenylate <=> Propanoate. ATP + Propanoate <=> Diphosphate + Propionyladenylate (R01354, EC 6.2.1.1). Catalysed by acetyl-CoA synthetase: acs.
  Enzyme N6-(dihydrolipoyl)lysine => Enzyme N6-(lipoyl)lysine. Enzyme N6-(dihydrolipoyl)lysine + NAD+ <=> Enzyme N6-(lipoyl)lysine + NADH + H+ (R07618, EC 1.8.1.4). Catalysed by dihydrolipoyl dehydrogenase: lpdA (R8Z50_24740), lpdA (R8Z50_29470).
  Succinate <=> Succinyl-CoA. ATP + Succinate + CoA <=> ADP + Orthophosphate + Succinyl-CoA (R00405, EC 6.2.1.5). Catalysed by succinyl-CoA synthetase alpha subunit: sucD (R8Z50_03175); succinyl-CoA synthetase beta subunit: sucC (R8Z50_03170).
